Terpenoid backbone biosynthesis in Brevinema sp.
Subsystem of Brevinema_sp__NWS_MAG_00003__testmultiplegenomes_RAST_fbamodel_SEED_model (TheMEMOLab/SalmonMicrobialGenomeAtlas_SMGA), a genome-scale metabolic model of Brevinema sp.. It holds 14 reactions and 5 genes.
The model file names no subsystems; reactions are grouped by the subsystem or pathway that their identifiers have in BiGG, VMH, KEGG or MetaCyc, so a group may be only a fragment of its pathway.

- NADP + 2-C-methyl-D-erythritol4-phosphate <-> NADPH + H+ + 1-deoxy-D-xylulose5-phosphate in the cytosol_0. 1-Deoxy-D-xylulose-5-phosphate isomeroreductase (EC 1.1.1.267), encoded by Brevinema_sp._NWS_MAG_00003__testmultiplegenomes.RAST.CDS.463.
- CTP + 2-C-methyl-D-erythritol4-phosphate -> PPi + 4--cytidine5-diphospho-2-C-methyl-D-erythritol in the cytosol_0. CTP: 2-C-Methyl-D-erythritol 4-phosphate cytidylyltransferase (EC 2.7.7.60), encoded by Brevinema_sp._NWS_MAG_00003__testmultiplegenomes.RAST.CDS.430.
- ATP + 4--cytidine5-diphospho-2-C-methyl-D-erythritol -> ADP + H+ + 2-phospho-4--cytidine5-diphospho-2-C-methyl-D-erythritol in the cytosol_0. ATP 4 Cytidine 5 diphospho 2 C methyl D erythritol 2 phosphotransferase (EC 2.7.1.148), encoded by Brevinema_sp._NWS_MAG_00003__testmultiplegenomes.RAST.CDS.419.
- 2-phospho-4--cytidine5-diphospho-2-C-methyl-D-erythritol -> 2-C-methyl-D-erythritol2-4-cyclodiphosphate + CMP in the cytosol_0. 2 Phospho 4 cytidine 5 diphospho 2 C methyl D erythritol CMP lyase cyclizing (EC 4.6.1.12), encoded by unknown gene.
- 2 H+ + 2 Reducedferredoxin + 2-C-methyl-D-erythritol2-4-cyclodiphosphate -> 2 Oxidizedferredoxin + 1-Hydroxy-2-methyl-2-butenyl 4-diphosphate + H2O in the cytosol_0. (E)-4-hydroxy-3-methylbut-2-en-1-yl-diphosphate:oxidized ferredoxinoxidoreductase (hydrating) (EC 1.17.7.1), encoded by unknown gene.
- NADPH + H+ + 1-Hydroxy-2-methyl-2-butenyl 4-diphosphate -> H2O + NADP + DMAPP in the cytosol_0. dimethyallyl diphosphate:NADP+ oxidoreductase (EC 1.17.1.2), encoded by Brevinema_sp._NWS_MAG_00003__testmultiplegenomes.RAST.CDS.770.
- Isopentenyldiphosphate <-> DMAPP in the cytosol_0. Isopentenyl-diphosphate delta3-delta2-isomerase (EC 5.3.3.2), encoded by Brevinema_sp._NWS_MAG_00003__testmultiplegenomes.RAST.CDS.42.
- DMAPP + Isopentenyldiphosphate -> H+ + Geranyldiphosphate + PPi in the cytosol_0. Dimethylallyl-diphosphate:isopentenyl-diphosphate (EC 2.5.1.1), encoded by unknown gene.
- Geranyldiphosphate + Isopentenyldiphosphate -> H+ + PPi + Farnesyldiphosphate in the cytosol_0. Geranyl-diphosphate:isopentenyl-diphosphate geranyltrans-transferase (EC 2.5.1.10), encoded by unknown gene.
- 4 Isopentenyldiphosphate + Farnesyldiphosphate -> 4 PPi + 4 H+ + all-trans-Heptaprenyl diphosphate in the cytosol_0. (2E,6E)-farnesyl-diphosphate:isopentenyl-diphosphate farnesyltranstransferase (adding 4 isopentenyl units) (EC 2.5.1.30), encoded by unknown gene.
- NADH + H+ + 1-Hydroxy-2-methyl-2-butenyl 4-diphosphate -> H2O + NAD + DMAPP in the cytosol_0. 1-hydroxy-2-methyl-2-(E)-butenyl 4-diphosphate reductase (dmpp) (EC 1.17.1.2), encoded by Brevinema_sp._NWS_MAG_00003__testmultiplegenomes.RAST.CDS.770.
- NADH + H+ + 1-Hydroxy-2-methyl-2-butenyl 4-diphosphate -> H2O + NAD + Isopentenyldiphosphate in the cytosol_0. isopentenyl diphosphate NAD plus oxidoreductase (EC 1.17.1.2), encoded by Brevinema_sp._NWS_MAG_00003__testmultiplegenomes.RAST.CDS.770.
- 7 Isopentenyldiphosphate + trans,trans,cis-Geranylgeranyl diphosphate -> 7 H+ + 7 PPi + Bactoprenyl diphosphate in the cytosol_0. 2E 6E farnesyl diphosphate isopentenyl diphosphate cistransferase adding 8 isopentenyl units (EC 2.5.1.31), encoded by unknown gene.
- NADPH + H+ + 1-Hydroxy-2-methyl-2-butenyl 4-diphosphate -> H2O + NADP + Isopentenyldiphosphate in the cytosol_0. isopentenyl-diphosphate:NAD(P)+ oxidoreductase (EC 1.17.1.2), encoded by Brevinema_sp._NWS_MAG_00003__testmultiplegenomes.RAST.CDS.770.

Genes: Brevinema_sp._NWS_MAG_00003__testmultiplegenomes.RAST.CDS.770, Brevinema_sp._NWS_MAG_00003__testmultiplegenomes.RAST.CDS.463, Brevinema_sp._NWS_MAG_00003__testmultiplegenomes.RAST.CDS.42, Brevinema_sp._NWS_MAG_00003__testmultiplegenomes.RAST.CDS.419, Brevinema_sp._NWS_MAG_00003__testmultiplegenomes.RAST.CDS.430